RNA biosynthesis > RNA polymerase III-dependent transcription > TFIIIc transcription factor complex > component TFC1/Tau95
Cardamine hirsuta, MapMan bin assignment (PLAZA 5.0)

Identifier: 15.4.4.1
Parent bin: RNA biosynthesis > RNA polymerase III-dependent transcription > TFIIIc transcription factor complex

Genes assigned to this bin (2):
- CARHR188960
- CARHR158380
